Organism: Paracoccidioides brasiliensis. Proteins placed by automatic annotation (unreviewed entries).

Sub-pathway: L-ornithine and urea from L-arginine
Step 1 of 1: arginase (EC 3.5.3.1). Genes: PADG_00637 (C1G197)
  L-arginine + H2O = urea + L-ornithine [RHEA:20569]

Pathway: urea cycle (nitrogen metabolism) in Paracoccidioides brasiliensis.
